# Ubiquitin mediated proteolysis - Egretta garzetta (little egret)
KEGG pathway egz04120
Organism: Egretta garzetta (little egret) (Eukaryotes > Animals > Birds > other Neoaves)
The steps and any description are KEGG's general ones. This genome's genes are matched to them by orthology.
Only part of this genome's gene assignments is listed here.
Class: Genetic Information Processing > Folding, sorting and degradation

Protein ubiquitination plays an important role in eukaryotic cellular processes. It mainly functions as a signal for 26S proteasome dependent protein degradation. The addition of ubiquitin to proteins being degraded is performed by a reaction cascade consisting of three enzymes, named E1 (ubiquitin activating enzyme), E2 (ubiquitin conjugating enzyme), and E3 (ubiquitin ligase). Each E3 has specificity to its substrate, or proteins to be targeted by ubiquitination. Many E3s are discovered in eukaryotes and they are classified into four types: HECT type, U-box type, single RING-finger type, and multi-subunit RING-finger type. Multi-subunit RING-finger E3s are exemplified by cullin-Rbx E3s and APC/C. They consist of a RING-finger-containing subunit (RBX1 or RBX2) that functions to bind E2s, a scaffold-like cullin molecule, adaptor proteins, and a target recognizing subunit that binds substrates.

## Genes
* UBE2R2 (104122132): ubiquitin-conjugating enzyme E2 R2 [K02207; EC 2.3.2.23]
* CDC34 (104124438): ubiquitin-conjugating enzyme E2 R1 [K02207; EC 2.3.2.23]
* RPS27A (104128059): ubiquitin-40S ribosomal protein S27a [K02977]
* SKP1 (104133458): S-phase kinase-associated protein 1 [K03094]
* TRAF6 (104134046): TNF receptor-associated factor 6 isoform X1 [K03175; EC 2.3.2.27]
* UBA7 (104132453): ubiquitin-like modifier-activating enzyme 1 [K03178; EC 6.2.1.45]
* CUL1 (104124772): cullin-1 [K03347]
* ANAPC1 (104133573): anaphase-promoting complex subunit 1 [K03348]
* ANAPC2 (104124010): anaphase-promoting complex subunit 2 [K03349]
* CDC27 (104127027): LOW QUALITY PROTEIN: cell division cycle protein 27 homolog [K03350]
* ANAPC4 (104134493): anaphase-promoting complex subunit 4 [K03351]
* ANAPC5 (104130106): anaphase-promoting complex subunit 5 [K03352]
* CDC16 (104126388): cell division cycle protein 16 homolog [K03353]
* ANAPC7 (104130109): LOW QUALITY PROTEIN: anaphase-promoting complex subunit 7 [K03354]
* CDC23 (104123634): cell division cycle protein 23 homolog [K03355]
* ANAPC10 (104130579): anaphase-promoting complex subunit 10 [K03357]
* BTRC (104125612): F-box/WD repeat-containing protein 1A [K03362]
* FBXW11 (104135945): F-box/WD repeat-containing protein 11 [K03362]
* CDC20 (104125528): cell division cycle protein 20 homolog [K03363]
* FZR1 (104125040): fizzy-related protein homolog isoform X1 [K03364]
* CUL3 (104135464): cullin-3 [K03869]
* CUL2 (104128525): cullin-2 [K03870]
* VHL (104121781): von Hippel-Lindau disease tumor suppressor [K03871]
* ELOC (104122378): elongin-C [K03872]
* ELOB (104129029): LOW QUALITY PROTEIN: elongin-B [K03873]
* SKP2 (104133851): S-phase kinase-associated protein 2 [K03875]
* MAP3K1 (104134700): mitogen-activated protein kinase kinase kinase 1 [K04416; EC 2.7.11.25]
* SIAH1 (104125553): E3 ubiquitin-protein ligase SIAH1 [K04506; EC 2.3.2.27]
* UBE2L3 (104128948): ubiquitin-conjugating enzyme E2 L3 [K04552; EC 2.3.2.23]
* UBE2J2 (104133369): ubiquitin-conjugating enzyme E2 J2 [K04554; EC 2.3.2.23]
* UBE2G2 (104131288): ubiquitin-conjugating enzyme E2 G2 [K04555; EC 2.3.2.23]
* 104131677: E3 ubiquitin-protein ligase parkin-like [K04556; EC 2.3.2.31]
* 104132542: E3 ubiquitin-protein ligase parkin-like [K04556; EC 2.3.2.31]
* UBE2K (104128470): ubiquitin-conjugating enzyme E2 K [K04649; EC 2.3.2.23]
* SMURF2 (104123735): E3 ubiquitin-protein ligase SMURF2 [K04678; EC 2.3.2.26]
* SMURF1 (104132630): E3 ubiquitin-protein ligase SMURF1 [K04678; EC 2.3.2.26]
* SOCS1 (104123232): suppressor of cytokine signaling 1 [K04694]
* PIAS1 (104128387): E3 SUMO-protein ligase PIAS1 isoform X1 [K04706; EC 2.3.2.-]
* CBL (104125948): E3 ubiquitin-protein ligase CBL [K04707; EC 2.3.2.27]
* XIAP (104124100): LOW QUALITY PROTEIN: E3 ubiquitin-protein ligase XIAP [K04725; EC 2.3.2.27]
* WWP2 (104129697): NEDD4-like E3 ubiquitin-protein ligase WWP2 [K05630; EC 2.3.2.26]
* ITCH (104124972): E3 ubiquitin-protein ligase Itchy homolog isoform X1 [K05632; EC 2.3.2.26]
* WWP1 (104123325): NEDD4-like E3 ubiquitin-protein ligase WWP1 [K05633; EC 2.3.2.26]
* MDM2 (104132910): E3 ubiquitin-protein ligase Mdm2 isoform X1 [K06643; EC 2.3.2.27]
* UBE2D3 (104127817): ubiquitin-conjugating enzyme E2 D3 [K06689; EC 2.3.2.23]
* UBE2D1 (104128392): ubiquitin-conjugating enzyme E2 D1 [K06689; EC 2.3.2.23]
* UBE2D2 (104131869): ubiquitin-conjugating enzyme E2 D2 [K06689; EC 2.3.2.23]
* RHOBTB2 (104123535): LOW QUALITY PROTEIN: rho-related BTB domain-containing protein 2 [K07868]
* RHOBTB1 (104124645): rho-related BTB domain-containing protein 1 [K07868]
* MID1 (104132985): E3 ubiquitin-protein ligase Midline-1 isoform X1 [K08285; EC 2.3.2.27]
* UBB (104121906): polyubiquitin-B isoform X1 [K08770]
* STUB1 (104127178): LOW QUALITY PROTEIN: E3 ubiquitin-protein ligase CHIP [K09561; EC 2.3.2.27]
* 104130712: protein PML-like [K10054; EC 2.3.2.-]
* PML (104130714): LOW QUALITY PROTEIN: protein PML-like [K10054; EC 2.3.2.-]
* FBXO2 (104133080): F-box only protein 2 [K10099]
* DDB2 (104134072): DNA damage-binding protein 2 isoform X1 [K10140]
* COP1 (104129725): E3 ubiquitin-protein ligase RFWD2 [K10143; EC 2.3.2.27]
* RCHY1 (104135718): RING finger and CHY zinc finger domain-containing protein 1 [K10144; EC 2.3.2.27]
* FBXW7 (104122659): LOW QUALITY PROTEIN: F-box/WD repeat-containing protein 7 [K10260]
* 104130613: F-box/WD repeat-containing protein 7-like [K10260]
* FBXW8 (104129918): F-box/WD repeat-containing protein 8 [K10264]
* FBXO4 (104122468): F-box only protein 4 [K10291]
* 104123961: kelch-like protein 13 [K10447]
* KLHL13 (104124258): kelch-like protein 13 isoform X1 [K10447]
* ERCC8 (104128370): DNA excision repair protein ERCC-8 [K10570]
* DET1 (104123604): DET1 homolog isoform X1 [K10571]
* UBE2A (104124067): ubiquitin-conjugating enzyme E2 A [K10573; EC 2.3.2.23]
* UBE2B (104133456): ubiquitin-conjugating enzyme E2 B [K10574; EC 2.3.2.23]
* UBE2G1 (104131891): ubiquitin-conjugating enzyme E2 G1 isoform X1 [K10575; EC 2.3.2.23]
* UBE2H (104123453): ubiquitin-conjugating enzyme E2 H [K10576; EC 2.3.2.23]
* UBE2I (104131300): SUMO-conjugating enzyme UBC9 [K10577]
* UBE2J1 (104127352): ubiquitin-conjugating enzyme E2 J1 [K10578; EC 2.3.2.23]
* UBE2N (104132331): ubiquitin-conjugating enzyme E2 N [K10580; EC 2.3.2.23]
* UBE2O (104125380): E2/E3 hybrid ubiquitin-protein ligase UBE2O [K10581; EC 2.3.2.24]
* UBE2QL1 (104126188): ubiquitin-conjugating enzyme E2Q-like protein 1 [K10582; EC 2.3.2.23]
* UBE2Q1 (104127876): LOW QUALITY PROTEIN: ubiquitin-conjugating enzyme E2 Q1 [K10582; EC 2.3.2.23]
* UBE2Q2 (104130738): ubiquitin-conjugating enzyme E2 Q2 [K10582; EC 2.3.2.23]
* UBE2Z (104131234): ubiquitin-conjugating enzyme E2 Z [K10585; EC 2.3.2.23]
* BIRC6 (104124129): baculoviral IAP repeat-containing protein 6 [K10586; EC 2.3.2.23]
* UBE3A (104125225): ubiquitin-protein ligase E3A [K10587; EC 2.3.2.26]
* UBE3B (104123645): ubiquitin-protein ligase E3B [K10588; EC 2.3.2.26]
* UBE3C (104123547): ubiquitin-protein ligase E3C [K10589; EC 2.3.2.26]
* TRIP12 (104127105): LOW QUALITY PROTEIN: E3 ubiquitin-protein ligase TRIP12 [K10590; EC 2.3.2.26]
* NEDD4 (104130890): LOW QUALITY PROTEIN: E3 ubiquitin-protein ligase NEDD4 [K10591; EC 2.3.2.26]
* UBR5 (104125885): LOW QUALITY PROTEIN: E3 ubiquitin-protein ligase UBR5 [K10593; EC 2.3.2.26]
* HERC1 (104130859): LOW QUALITY PROTEIN: probable E3 ubiquitin-protein ligase HERC1 [K10594; EC 2.3.2.26]
* HERC2 (104132372): E3 ubiquitin-protein ligase HERC2 [K10595; EC 2.3.2.26]
* UBE4A (104135367): ubiquitin conjugation factor E4 A [K10596; EC 2.3.2.27]
* UBE4B (104133070): ubiquitin conjugation factor E4 B [K10597; EC 2.3.2.27]
* PPIL2 (104127222): peptidyl-prolyl cis-trans isomerase-like 2 [K10598; EC 5.2.1.8]
* PRPF19 (104134406): LOW QUALITY PROTEIN: pre-mRNA-processing factor 19 [K10599; EC 2.3.2.27]
* UBOX5 (104126934): RING finger protein 37 isoform X1 [K10600; EC 2.3.2.27]
* SYVN1 (104132588): E3 ubiquitin-protein ligase synoviolin [K10601; EC 2.3.2.27]
* NHLRC1 (104125455): E3 ubiquitin-protein ligase NHLRC1 [K10602; EC 2.3.2.27]
* AIRE (104121792): autoimmune regulator [K10603]
* MGRN1 (104121960): E3 ubiquitin-protein ligase MGRN1 [K10604; EC 2.3.2.27]
* BRCA1 (104134710): breast cancer type 1 susceptibility protein [K10605; EC 2.3.2.27]
* FANCL (104128692): E3 ubiquitin-protein ligase FANCL [K10606; EC 2.3.2.27]
* TRIM32 (104122712): LOW QUALITY PROTEIN: E3 ubiquitin-protein ligase TRIM32 [K10607; EC 2.3.2.27]
* TRIM37 (104121890): E3 ubiquitin-protein ligase TRIM37 [K10608; EC 2.3.2.27]
* CUL4B (104124096): cullin-4B isoform X1 [K10609]
* CUL4A (104132460): cullin-4A [K10609]
* DDB1 (104125248): DNA damage-binding protein 1 [K10610]
* RNF7 (104127075): RING-box protein 2 [K10611]
* CUL5 (104130057): cullin-5 isoform X1 [K10612]
* HERC3 (104122672): probable E3 ubiquitin-protein ligase HERC3 [K10614; EC 2.3.2.26]
* HERC4 (104124633): probable E3 ubiquitin-protein ligase HERC4 isoform X1 [K10615; EC 2.3.2.26]
* UBA2 (104123660): SUMO-activating enzyme subunit 2 [K10685; EC 6.2.1.45]
* UBA3 (104132662): NEDD8-activating enzyme E1 catalytic subunit isoform X1 [K10686; EC 6.2.1.64]
* UBE2F (104123244): NEDD8-conjugating enzyme UBE2F [K10687; EC 2.3.2.34]
* UBE2W (104122379): ubiquitin-conjugating enzyme E2 W [K10688; EC 2.3.2.23, 2.3.2.25]
* UBA6 (104135546): ubiquitin-like modifier-activating enzyme 6 [K10699; EC 6.2.1.45]
* ANAPC13 (104131268): anaphase-promoting complex subunit 13 [K12456]
* NEDD4L (104125002): E3 ubiquitin-protein ligase NEDD4-like isoform X1 [K13305; EC 2.3.2.26]
* BIRC2 (104128906): baculoviral IAP repeat-containing protein 2 [K16060]
* BIRC7 (104130650): baculoviral IAP repeat-containing protein 7 [K16061]
* PIAS2 (104134179): E3 SUMO-protein ligase PIAS2 [K16063; EC 2.3.2.-]
* PIAS3 (104133356): E3 SUMO-protein ligase PIAS3 [K16064; EC 2.3.2.-]
* PIAS4 (104124350): E3 SUMO-protein ligase PIAS4 [K16065; EC 2.3.2.27]
* UBE2E1 (104126119): ubiquitin-conjugating enzyme E2 E1 isoform X1 [K20217; EC 2.3.2.23]
* 104126121: LOW QUALITY PROTEIN: ubiquitin-conjugating enzyme E2 E2-like [K20217; EC 2.3.2.23]
* UBE2E3 (104132697): ubiquitin-conjugating enzyme E2 E3 isoform X1 [K20217; EC 2.3.2.23]
* CBLB (104129286): LOW QUALITY PROTEIN: E3 ubiquitin-protein ligase CBL-B [K22517; EC 2.3.2.27]
* ANAPC16 (104128399): anaphase-promoting complex subunit 16 isoform X1 [K25229]
